Ubiquinone biosynthesis in Brucella melitensis bv. 1 16M

Genome GCF_000007125.1 (Alphaproteobacteria); 6 of 9 orthologous groups present.

- UbiA, 4-hydroxybenzoate polyprenyltransferase (COG0382; EC 2.5.1.39): BME_RS07575 (WP_004683054.1, 333 aa), BME_RS12325 (WP_011005608.1, 479 aa)
- UbiD, 3-polyprenyl-4-hydroxybenzoate decarboxylase catalytic subunit (COG0043; EC 4.1.1.98): BME_RS14840 (WP_004681600.1, 504 aa)
- UbiX, 3-polyprenyl-4-hydroxybenzoate decarboxylase partner subunit (COG0163; EC 2.5.1.129): BME_RS14835 (WP_002966292.1, 196 aa)
- UbiH, 2-polyprenyl-6-methoxyphenol hydroxylase (COG0654; EC 1.14.13.240): BME_RS00780 (WP_004686260.1, 414 aa), BME_RS05090 (WP_005968961.1, 368 aa), BME_RS06070 (WP_002963885.1, 401 aa), BME_RS13310 (WP_004681923.1, 389 aa), BME_RS13605 (WP_002969339.1, 414 aa)
- AarF, Probable protein kinase of UbiI (COG0661): BME_RS11345 (WP_004682494.1, 527 aa)
- UbiG, 2-polyprenyl-6-hydroxyphenol methylase (COG2227; EC 2.1.1.222): BME_RS00895 (WP_004684402.1, 248 aa), BME_RS04255 (WP_002969550.1, 193 aa)
Not found in this genome: UbiC (COG3161), COQ7 (COG2941), COQ4 (COG5031)
